L-histidine biosynthesis in Aureimonas pseudogalii

Class: Amino-acid biosynthesis. Proteins placed by automatic annotation (unreviewed entries).

Sub-pathway: L-histidine from 5-phospho-alpha-D-ribose 1-diphosphate
Step 1 of 9: ATP phosphoribosyltransferase (EC 2.4.2.17). Genes: GGR04_000470 (A0A7W6H459)
  1-(5-phospho-beta-D-ribosyl)-ATP + diphosphate = 5-phospho-alpha-D-ribose 1-diphosphate + ATP [RHEA:18473]
Step 2 of 9: phosphoribosyl-ATP diphosphatase (EC 3.6.1.31). Genes: hisE (GGR04_001425, A0A7W6EGL1)
  1-(5-phospho-beta-D-ribosyl)-ATP + H2O = 1-(5-phospho-beta-D-ribosyl)-5'-AMP + diphosphate + H(+) [RHEA:22828]
Step 3 of 9: phosphoribosyl-AMP cyclohydrolase (EC 3.5.4.19); phosphoribosyl-ATP diphosphatase (EC 3.6.1.31). Genes: GGR04_002161 (A0A7W6EF91)
  1-(5-phospho-beta-D-ribosyl)-5'-AMP + H2O = 1-(5-phospho-beta-D-ribosyl)-5-[(5-phospho-beta-D-ribosylamino)methylideneamino]imidazole-4-carboxamide [RHEA:20049]
  1-(5-phospho-beta-D-ribosyl)-ATP + H2O = 1-(5-phospho-beta-D-ribosyl)-5'-AMP + diphosphate + H(+) [RHEA:22828]
Step 4 of 9: 1-(5-phosphoribosyl)-5-[(5-phosphoribosylamino)methylideneamino]imidazole-4-carboxamide isomerase (EC 5.3.1.16). Genes: hisA (GGR04_001428, A0A7W6H3Z7)
  1-(5-phospho-beta-D-ribosyl)-5-[(5-phospho-beta-D-ribosylamino)methylideneamino]imidazole-4-carboxamide = 5-[(5-phospho-1-deoxy-D-ribulos-1-ylimino)methylamino]-1-(5-phospho-beta-D-ribosyl)imidazole-4-carboxamide [RHEA:15469]
Step 5 of 9: imidazole glycerol-phosphate synthase (EC 4.3.2.10). Genes: hisF (GGR04_001426, A0A7W6EFB3)
  5-[(5-phospho-1-deoxy-D-ribulos-1-ylimino)methylamino]-1-(5-phospho-beta-D-ribosyl)imidazole-4-carboxamide + L-glutamine = D-erythro-1-(imidazol-4-yl)glycerol 3-phosphate + 5-amino-1-(5-phospho-beta-D-ribosyl)imidazole-4-carboxamide + L-glutamate + H(+) [RHEA:24793]
Step 5 of 9: imidazole glycerol-phosphate synthase (EC 4.3.2.10); glutaminase (EC 3.5.1.2). Genes: hisH (GGR04_001429, A0A7W6H448)
  5-[(5-phospho-1-deoxy-D-ribulos-1-ylimino)methylamino]-1-(5-phospho-beta-D-ribosyl)imidazole-4-carboxamide + L-glutamine = D-erythro-1-(imidazol-4-yl)glycerol 3-phosphate + 5-amino-1-(5-phospho-beta-D-ribosyl)imidazole-4-carboxamide + L-glutamate + H(+) [RHEA:24793]
  L-glutamine + H2O = L-glutamate + NH4(+) [RHEA:15889]
Step 6 of 9: imidazoleglycerol-phosphate dehydratase (EC 4.2.1.19). Genes: hisB (GGR04_001431, A0A7W6H3D8)
  D-erythro-1-(imidazol-4-yl)glycerol 3-phosphate = 3-(imidazol-4-yl)-2-oxopropyl phosphate + H2O [RHEA:11040]
Step 7 of 9: histidinol-phosphate transaminase (EC 2.6.1.9). Genes: hisC (GGR04_000088, A0A7W6EBM4)
  L-histidinol phosphate + 2-oxoglutarate = 3-(imidazol-4-yl)-2-oxopropyl phosphate + L-glutamate [RHEA:23744]
Step 9 of 9: histidinol dehydrogenase (EC 1.1.1.23). Genes: hisD (GGR04_000852, A0A7W6EBJ8)
  L-histidinol + 2 NAD(+) + H2O = L-histidine + 2 NADH + 3 H(+) [RHEA:20641]
